Protoporphyrin-IX biosynthesis in Eudromia elegans

Class: Porphyrin-containing compound metabolism. Proteins placed by automatic annotation (unreviewed entries).

Sub-pathway: 5-aminolevulinate from glycine
Step 1 of 1: 5-aminolevulinate synthase (EC 2.3.1.37). Genes: Alas1 (EUDELE_R06957, A0A7K7UWB1)
  succinyl-CoA + glycine + H(+) = 5-aminolevulinate + CO2 + CoA [RHEA:12921]

Sub-pathway: coproporphyrinogen-III from 5-aminolevulinate
Step 1 of 4: porphobilinogen synthase (EC 4.2.1.24). Genes: Alad (EUDELE_R12172, A0A7K7VEH1)
  2 5-aminolevulinate = porphobilinogen + 2 H2O + H(+) [RHEA:24064]
Step 2 of 4: hydroxymethylbilane synthase (EC 2.5.1.61). Genes: Hmbs (EUDELE_R04976, A0A7K7VN97)
  4 porphobilinogen + H2O = hydroxymethylbilane + 4 NH4(+) [RHEA:13185]
Step 3 of 4: uroporphyrinogen-III synthase (EC 4.2.1.75). Genes: Uros (EUDELE_R03091, A0A7K7V1V3)
  hydroxymethylbilane = uroporphyrinogen III + H2O [RHEA:18965]
Step 4 of 4: uroporphyrinogen decarboxylase (EC 4.1.1.37). Genes: Urod (EUDELE_R10198, A0A7K7UR39)
  uroporphyrinogen III + 4 H(+) = coproporphyrinogen III + 4 CO2 [RHEA:19865]
  uroporphyrinogen I + 4 H(+) = coproporphyrinogen I + 4 CO2 [RHEA:31239]

Sub-pathway: protoporphyrinogen-IX from coproporphyrinogen-III (O2 route)
Step 1 of 1: coproporphyrinogen oxidase (EC 1.3.3.3). Genes: Cpox (EUDELE_R05080, A0A7K7VHH3)
  coproporphyrinogen III + O2 + 2 H(+) = protoporphyrinogen IX + 2 CO2 + 2 H2O [RHEA:18257]
